MapMan bin: Cell cycle organisation > DNA replication > elongation > DNA polymerase delta complex > component POLD4
Species: Davidia involucrata
Database: MapMan bin assignment (PLAZA 5.0)
Identifier: 13.2.3.2.4
Parent bin: Cell cycle organisation > DNA replication > elongation > DNA polymerase delta complex

Genes assigned to this bin (1):
- Dinv17239
